TCA cycle in Thermoflavimicrobium dichotomicum DSM 44778
Subsystem of EMBL GEMs Thermoflavimicrobium dichotomicum DSM 44778, a genome-scale metabolic model of Thermoflavimicrobium dichotomicum DSM 44778. It holds 3 reactions and 6 genes.
The model file names no subsystems; reactions are grouped by the subsystem or pathway that their identifiers have in BiGG, VMH, KEGG or MetaCyc, so a group may be only a fragment of its pathway.

reaction | equation | compartment | EC | gene rule | PMID
OOR3r: 2-oxoglutarate synthase (rev) | 2-Oxoglutarate + Coenzyme A + H+ + Oxidized ferredoxin => CO2 + Succinyl-CoA + Reduced ferredoxin | cytosol | 1.2.7.3 | WP_093229486.1 and WP_093229488.1 | -
PC: Pyruvate carboxylase | ATP + Bicarbonate + Pyruvate => ADP + H+ + Oxaloacetate + Phosphate | cytosol | 6.4.1.1 | WP_093227077.1 or WP_093228754.1 or WP_093229004.1 | -
PDHcr: Pyruvate dehydrogenase (dihydrolipoamide dehydrogenase) reversible | Nicotinamide adenine dinucleotide + Dihydrolipoamide => H+ + Nicotinamide adenine dinucleotide - reduced + Lipoamide | cytosol | 1.8.1.4 | WP_093230379.1 | -

Genes: WP_093229486.1, WP_093229488.1, WP_093227077.1, WP_093228754.1, WP_093229004.1, WP_093230379.1